Organism: Chryseobacterium oranimense. Proteins placed by automatic annotation (unreviewed entries).

Sub-pathway: alpha-ribazole from 5,6-dimethylbenzimidazole
Step 1 of 2: nicotinate-nucleotide--dimethylbenzimidazole phosphoribosyltransferase (EC 2.4.2.21). Genes: cobT (SAMN05421866_3148, A0A1M5UBI4)
  5,6-dimethylbenzimidazole + nicotinate beta-D-ribonucleotide = alpha-ribazole 5'-phosphate + nicotinate + H(+) [RHEA:11196]

Pathway: alpha-ribazole biosynthesis (nucleoside biosynthesis) in Chryseobacterium oranimense.
